Anaplerotic Reactions in Teredinibacter turnerae T7901
Subsystem of EMBL GEMs Teredinibacter turnerae T7901, a genome-scale metabolic model of Teredinibacter turnerae T7901. It holds 7 reactions and 7 genes.
The model file names no subsystems; reactions are grouped by the subsystem or pathway that their identifiers have in BiGG, VMH, KEGG or MetaCyc, so a group may be only a fragment of its pathway.

1. Isocitrate lyase, EC 4.1.3.1
   Isocitrate -> Glyoxylate + Succinate  (cytosol)
   Genes: WP_015818601.1

2. Malate synthase, EC 2.3.3.9
   Acetyl-CoA + Glyoxylate + H2O -> Coenzyme A + H+ + L-Malate  (cytosol)
   Genes: WP_015818937.1

3. Malic enzyme (NAD), EC 1.1.1.39
   L-Malate + Nicotinamide adenine dinucleotide -> CO2 + Nicotinamide adenine dinucleotide - reduced + Pyruvate  (cytosol)
   Genes: WP_015818621.1

4. Inorganic diphosphatase, EC 3.6.1.1
   H2O + Diphosphate -> H+ + 2 Phosphate  (cytosol)
   Genes: ppa or WP_015820418.1

5. Inorganic triphosphatase, EC 3.6.1.25
   H2O + Inorganic triphosphate -> H+ + Phosphate + Diphosphate  (cytosol)
   Genes: WP_015820418.1

6. Phosphoenolpyruvate carboxylase, EC 4.1.1.31
   CO2 + H2O + Phosphoenolpyruvate -> H+ + Oxaloacetate + Phosphate  (cytosol)
   Genes: WP_015819050.1

7. Phosphoenolpyruvate carboxykinase, EC 4.1.1.49
   ATP + Oxaloacetate -> ADP + CO2 + Phosphoenolpyruvate  (cytosol)
   Genes: WP_015817371.1